Organism: Cryptosporidium ubiquitum. Proteins placed by automatic annotation (unreviewed entries).

Member: deoxyhypusine monooxygenase (EC 1.14.99.29). Genes: cubi_01287 (A0A1J4MBS5)
  [eIF5A protein]-deoxyhypusine + AH2 + O2 = [eIF5A protein]-hypusine + A + H2O [RHEA:14101]

Pathway: eIF5A hypusination (protein modification) in Cryptosporidium ubiquitum.
